Csnk2a2
Organism: Rattus norvegicus (translated from human by orthology)
Evidence: text mining, prediction, high-throughput screens or automatic expansion of pathway diagrams; not curated as such by hand
Identifier: F7FH41

Text-mined or predicted regulation:
- A0A8I5ZMQ8 induces transcription of Csnk2a2 [ExTRI, PAZAR, DoRothEA confidence D; PMID 15733852]
- Hhex induces transcription of Csnk2a2 [ExTRI; PMID 22844093]
- Mafb (Transcription factor MafB) induces transcription of Csnk2a2 [ExTRI; PMID 21383183]
- Pdx1 (Pancreas/duodenum homeobox protein 1) induces transcription of Csnk2a2 [ExTRI; PMID 24126110]
- Sp3 induces transcription of Csnk2a2 [ExTRI; PMID 18793716]
- Tp53 (Cellular tumor antigen p53) induces transcription of Csnk2a2 [ExTRI; PMID 16882692]
- Transcription factors without a cited paper, each regulates transcription of Csnk2a2: Egr1, Fos, Hnf4a, Mitf, Zfp263 [PAZAR, DoRothEA confidence D]; Nfic, Nfkb1 [RegNetwork, TRED, DoRothEA confidence D]